# LOC106301939 targets (part 4 of 6)

Organism: Brassica oleracea
Source: PlantRegMap

Genes with the motif in their promoter, continued:
LOC106296468, LOC106301593, LOC106293273, LOC106301299, LOC106311140, LOC106335542, LOC106336453, LOC106313588, LOC106307915, LOC106306274, LOC106315856, LOC106307487, LOC106306689, LOC106320706, LOC106309315, LOC106296438, LOC106296888, LOC106325651, LOC106340140, LOC106325961, LOC106323887, LOC106338562, LOC106334984, LOC106292504, LOC106309272,
LOC106296971, LOC106317031, LOC106295031, LOC106295113, LOC106298318, LOC106341426, LOC106335256, LOC106340391, LOC106300557, LOC106340125, LOC106318520, LOC106341629, LOC106299528, LOC106320587, LOC106311941, LOC106332733, LOC106301576, LOC106310910, LOC106330799, LOC106322556, LOC106336989, LOC106303086, LOC106333425, TRNAL-UAA, LOC106303220,
LOC106298767, LOC106343884, LOC106292939, LOC106312131, LOC106343131, LOC106327576, LOC106320734, LOC106314847, LOC106336124, LOC106303150, LOC106305781, LOC106323083, LOC106316168, LOC106313771, LOC106309543, LOC106313968, LOC106334834, LOC106330074, LOC106304143, LOC106303536, LOC106323125, LOC106324763, LOC106342693, LOC106340014, LOC106319777,
LOC106332560, LOC106320779, LOC106317463, LOC106338670, LOC106296674, LOC106319278, LOC106337184, LOC106317818, LOC106340773, LOC106294887, LOC106335206, LOC106315627, LOC106326307, LOC106316795, LOC106325677, LOC106295192, LOC106332957, LOC106312421, LOC106314730, LOC106330210, LOC106315819, LOC106342980, LOC106301907, LOC106321298, LOC106305622,
LOC106336341, LOC106316409, LOC106304579, LOC106330379, LOC106314766, LOC106316131, LOC106304478, LOC106332052, LOC106322718, LOC106304229, LOC106298860, LOC106303508, LOC106333732, LOC106328494, LOC106328506, LOC106332704, LOC106340297, LOC106308137, LOC106294005, LOC106309764, LOC106317827, LOC106342924, LOC106318064, LOC106321369, LOC106344771,
LOC106312396, LOC106331834, LOC106337060, LOC106345088, LOC106312949, LOC106335798, LOC106344670, LOC106305324, LOC106317845, LOC106310879, LOC106304325, LOC106293935, LOC106335568, LOC106298441, LOC106318114, LOC106314896, LOC106300733, LOC106327120, LOC106292660, LOC106329763, LOC106339285, LOC106296148, LOC106320119, LOC106307277, LOC106342366,
LOC106293536, LOC106327029, LOC106328038, LOC106333025, LOC106332311, LOC106301363, LOC106315965, LOC106299827, LOC106294032, LOC106292732, LOC106328721, LOC106341451, LOC106300045, LOC106330823, LOC106310630, LOC106295839, LOC106343836, LOC106301687, LOC106321081, LOC106296494, LOC106339905, LOC106314093, LOC106320623, LOC106302074, LOC106307306,
LOC106331809, LOC106335280, LOC106303627, LOC106326571, LOC106342586, LOC106311107, LOC106294803, LOC106293995, LOC106329478, LOC106326339, LOC106340663, LOC106293851, LOC106336315, LOC106317098, LOC106299795, LOC106331004, LOC106342850, LOC106343511, LOC106341334, LOC106317210, LOC106308234, LOC106308108, LOC106299890, LOC106332814, LOC106322891,
LOC106318660, LOC106292380, LOC106336428, LOC106319404, LOC106313450, LOC106329462, LOC106328487, LOC106307908, LOC106297208, LOC106338325, LOC106310227, LOC106331535, LOC106306168, LOC106320525, LOC106341814, LOC106337113, LOC106340260, LOC106301167, LOC106341698, LOC106304483, LOC106341890, LOC106341543, LOC106299488, LOC106306843, LOC106342000,
LOC106326648, LOC106321231, LOC106319124, LOC106308221, LOC106304912, LOC106318471, LOC106317161, LOC106317484, LOC106295549, LOC106302121, LOC106340619, LOC106331623, LOC106308160, LOC106312411, LOC106327412, LOC106324553, LOC106301342, LOC106343282, LOC106298285, LOC106308290, LOC106343249, LOC106341242, LOC106317423, LOC106315084, LOC106298703,
LOC106293542, LOC106341210, LOC106344791, LOC106296143, LOC106312590, LOC106301714, LOC106330216, LOC106325400, LOC106323658, LOC106296392, LOC106330177, LOC106306479, LOC106332743, LOC106343068, LOC106335088, LOC106296126, LOC106342168, LOC106307377, LOC106328561, LOC106317789, LOC106319570, LOC106307651, LOC106314995, LOC106328248, LOC106328806,
LOC106296120, LOC106325925, LOC106302097, LOC106319327, LOC106306329, LOC106306051, LOC106301722, LOC106301769, LOC106318898, LOC106309578, LOC106330099, LOC106322653, LOC106319228, LOC106310822, LOC106296874, LOC106304298, LOC106320950, LOC106304513, LOC106325509, LOC106302727, LOC106312319, LOC106295033, LOC106306772, LOC106304000, LOC106339417,
LOC106325376, LOC106305640, LOC106335402, LOC106298350, LOC106330044, LOC106294935, LOC106328213, LOC106292503, LOC106310544, LOC106319679, LOC106322702, LOC106334895, LOC106344118, LOC106300460, LOC106297802, LOC106296067, LOC106341262, LOC106339448, LOC106296654, LOC106303734, LOC106316033, LOC106310136, LOC106306576, LOC106298704, LOC106296475,
LOC106312959, LOC106327044, LOC106336822, LOC106310438, LOC106334848, LOC106310596, LOC106310158, LOC106337666, LOC106314259, LOC106333744, LOC106313299, LOC106326033, LOC106326425, LOC106292712, LOC106328341, LOC106332816, LOC106305889, LOC106304539, LOC106318799, LOC106318931, LOC106299429, LOC106334625, LOC106293913, LOC106317129, LOC106338941,
LOC106293172, LOC106315604, LOC106312624, LOC106318406, LOC106300011, LOC106344324, LOC106311558, LOC106335419, LOC106334262, LOC106312221, LOC106325799, LOC106292654, LOC106327383, LOC106318006, LOC106326861, LOC106300735, LOC106333697, LOC106343035, LOC106298533, LOC106341805, LOC106325545, LOC106295309, LOC106312035, LOC106294918, LOC106332306,
LOC106308466, LOC106327987, LOC106339350, LOC106328132, LOC106332781, LOC106293384, LOC106292284, LOC106338589, LOC106333560, LOC106331125, LOC106313499, LOC106342674, LOC106321286, LOC106344175, LOC106339261, LOC106325101, LOC106335325, LOC106343369, LOC106315944, LOC106309524, LOC106302613, LOC106324574, LOC106333447, LOC106292771, LOC106304901,
LOC106314025, LOC106296897, LOC106335041, LOC106333219, LOC106316794, LOC106318821, LOC106309132, LOC106319300, LOC106333584, LOC106343798, LOC106330943, LOC106317774, LOC106299707, LOC106342932, LOC106311148, LOC106309582, LOC106322641, LOC106337572, LOC106325225, LOC106306149, LOC106331110, LOC106331864, LOC106334476, LOC106337601, LOC106341570,
LOC106336293, LOC106302804, LOC106301948, LOC106328762, LOC106311070, LOC106305134, LOC106325792, LOC106298444, LOC106302416, LOC106317191, LOC106298784, LOC106295492, LOC106302565, LOC106322629, LOC106335176, LOC106305761, LOC106341489, LOC106299225, LOC106308046, LOC106319581, LOC106330063, LOC106335452, LOC106343343, LOC106296398, LOC106344921,
LOC106339348, LOC106293728, LOC106315850, LOC106339624, LOC106293978, LOC106336752, LOC106326308, LOC106294926, LOC106295575, LOC106305014, LOC106338821, LOC106324197, LOC106343375, LOC106325862, LOC106333611, LOC106315279, LOC106336679, LOC106339486, LOC106309567, LOC106344148, LOC106306548, LOC106344292, LOC106337550, LOC106316693, LOC106324303,
LOC106307598, LOC106326810, LOC106341438, LOC106326612, LOC106319515, LOC106314653, LOC106300052, LOC106342911, LOC106308952, LOC106296780, LOC106299887, LOC106294210, LOC106323521, LOC106331010, LOC106340484, LOC106340911, LOC106342447, LOC106333327, LOC106328559, LOC106313520, LOC106341009, LOC106308940, LOC106300796, LOC106337660, LOC106315939,
LOC106318150, LOC106305738, LOC106343979, LOC106321323, LOC106332770, LOC106299628, LOC106293323, LOC106316375, LOC106333581, LOC106334695, LOC106309026, LOC106321458, LOC106311566, LOC106318476, LOC106296202, LOC106302172, LOC106296617, LOC106336837, LOC106317452, LOC106303569, LOC106341821, LOC106306663, LOC106303028, LOC106324734, LOC106337539,
LOC106318879, LOC106330458, LOC106326044, LOC106306572, LOC106310264, LOC106307135, LOC106321221, LOC106297313, LOC106294090, LOC106299221, LOC106342178, LOC106295164, LOC106333923, LOC106305520, LOC106337755, LOC106333889, LOC106331879, LOC106319241, LOC106315021, LOC106329938, LOC106306064, LOC106297891, LOC106340731, LOC106307848, LOC106322919,
LOC106334629, LOC106316568, LOC106334811, LOC106296097, LOC106341661, LOC106336972, LOC106333959, LOC106293370, LOC106337876, LOC106308024, LOC106292391, LOC106305656, LOC106335823, LOC106341726, LOC106305156, LOC106317825, LOC106332709, LOC106313437, LOC106323423, LOC106317643, LOC106302037, LOC106339967, LOC106300264, LOC106338925, LOC106323480,
LOC106302268, LOC106320292, LOC106296055, LOC106309545, LOC106328206, LOC106296261, LOC106320277, LOC106301705, LOC106327421, LOC106306993, LOC106311744, LOC106320967, LOC106294439, LOC106299095, LOC106315827, LOC106333360, LOC106293861, LOC106295462, LOC106313052, LOC106297382, LOC106304902, LOC106320342, LOC106314096, LOC106318519, LOC106315311,
LOC106317698, LOC106331641, LOC106333211, LOC106307251, LOC106318041, LOC106306856, LOC106321042, LOC106307776, LOC106312488, LOC106331057, LOC106336256, LOC106337897, LOC106315577, LOC106340869, LOC106337663, LOC106304117, LOC106330535, LOC106308739, LOC106332852, LOC106335453, LOC106306561, LOC106306338, LOC106313083, LOC106329288, LOC106325374,
LOC106337926, LOC106330042, LOC106338575, LOC106330160, LOC106319930, LOC106325406, LOC106324496, LOC106297443, LOC106308375, LOC106319983, LOC106305010, LOC106292406, LOC106339816, LOC106339408, LOC106301866, LOC106304439, LOC106292457, LOC106310353, LOC106325121, LOC106318712, LOC106303770, LOC106302655, LOC106344709, LOC106306525, LOC106319885,
LOC106296848, LOC106296935, LOC106296978, LOC106321267, LOC106300593, LOC106307710, LOC106343288, LOC106343800, LOC106316512, LOC106310649, LOC106342839, LOC106319498, LOC106294506, LOC106321246, LOC106321102, LOC106306571, LOC106318251, LOC106293020, LOC106331996, LOC106293710, LOC106297337, LOC106333320, LOC106293871, LOC106334555, LOC106303794,
LOC106302499, LOC106306890, LOC106341624, LOC106297922, LOC106327053, LOC106309320, LOC106306887, LOC106309827, LOC106309201, LOC106293872, LOC106302219, LOC106294598, LOC106332304, LOC106339981, LOC106336808, LOC106311486, LOC106307544, LOC106293937, LOC106343594, LOC106327966, LOC106333621, LOC106302670, LOC106330868, LOC106319894, LOC106312923,
LOC106338899, LOC106309305, LOC106331105, LOC106319661, LOC106320976, LOC106300115, LOC106295370, LOC106311338, LOC106342185, LOC106342973, LOC106341819, LOC106293263, LOC106311858, LOC106308576, LOC106327732, LOC106310069, LOC106300189, LOC106319765, LOC106304454, LOC106321877, LOC106313274, LOC106341142, LOC106342933, LOC106304269, LOC106312259,
LOC106299388, LOC106311982, LOC106328164, LOC106317613, LOC106300898, LOC106328283, LOC106306939, LOC106332616, LOC106295730, LOC106336834, LOC106336606, LOC106331757, LOC106308141, LOC106303849, LOC106320265, LOC106337297, LOC106317956, LOC106331893, LOC106301279, LOC106342909, LOC106295093, LOC106301884, LOC106327520, LOC106313579, LOC106306895,
LOC106310540, LOC106338404, LOC106323112, LOC106334226, LOC106331827, LOC106329929, LOC106295053, LOC106306345, LOC106340595, LOC106336329, LOC106308282, LOC106342198, LOC106307309, LOC106322772, LOC106336854, LOC106295784, LOC106336637, LOC106299954, LOC106304473, LOC106336007, LOC106320595, LOC106340501, LOC106317377, LOC106314613, LOC106338629,
LOC106294869, LOC106335318, LOC106302395, LOC106327446, LOC106294410, LOC106341668, LOC106308932, LOC106300769, LOC106331930, LOC106339014, LOC106339982, LOC106335006, LOC106317261, LOC106303470, LOC106319785, LOC106329015, LOC106328321, LOC106313939, LOC106315056, LOC106329573, LOC106298892, LOC106294688, LOC106296713, LOC106310597, LOC106313171,
LOC106325139, LOC106310045, LOC106306735, LOC106340191, LOC106336246, LOC106321825, LOC106335488, LOC106344140, LOC106295311, LOC106302125, LOC106292594, LOC106337990, LOC106340830, LOC106335381, LOC106312732, LOC106303917, LOC106331179, LOC106310598, LOC106340165, LOC106331753, LOC106317354, LOC106293740, LOC106336494, LOC106320148, LOC106306330,
LOC106310615, LOC106303369, LOC106297080, LOC106313887, LOC106299005, LOC106313730, LOC106321383, LOC106327004, LOC106312616, LOC106295888, LOC106326891, LOC106303853, LOC106292973, LOC106312269, LOC106293968, LOC106316374, LOC106306094, LOC106335143, LOC106326505, LOC106304490, LOC106301825, LOC106326347, LOC106300600, LOC106332894, LOC106325699,
LOC106297934, LOC106293575, LOC106296972, LOC106341671, LOC106325013, LOC106317178, LOC106306703, LOC106332130, LOC106329230, LOC106315417, LOC106309256, LOC106343936, LOC106323191, LOC106324651, LOC106315051, LOC106326021, LOC106313145, LOC106299927, LOC106339380, LOC106294991, LOC106294300, LOC106326250, LOC106332324, LOC106320918, LOC106298812,
LOC106302164, LOC106332080, LOC106300646, LOC106316629, LOC106320834, LOC106325324, LOC106306699, LOC106310505, LOC106317798, LOC106309402, LOC106320389, LOC106335612, LOC106327391, LOC106331194, LOC106303310, LOC106318210, LOC106312620, LOC106306577, LOC106303982, LOC106339208, LOC106293823, LOC106311434, LOC106326976, LOC106304163, LOC106305296,
LOC106325046, LOC106298953, LOC106316494, LOC106339412, LOC106341713, LOC106312418, LOC106318137, LOC106305331, LOC106319065, LOC106303133, LOC106327978, LOC106329012, LOC106307819, LOC106296982, LOC106317941, LOC106292788, TRNAK-CUU, LOC106342482, LOC106304879, LOC106332903, LOC106305901, LOC106326341, LOC106331857, LOC106296073, LOC106303171,
LOC106344286, LOC106344609, LOC106312008, LOC106303683, LOC106332275, LOC106306747, LOC106325820, LOC106338506, LOC106312643, LOC106292728, LOC106334865, LOC106332373, LOC106298241, LOC106335781, LOC106333957, LOC106301152, LOC106337980, LOC106295105, LOC106323558, LOC106320461, LOC106328125, LOC106339300, LOC106313311, LOC106293507, LOC106311658,
LOC106313300, LOC106318280, LOC106335851, LOC106323868, LOC106301241, LOC106328769, LOC106333314, LOC106333929, LOC106339791, LOC106324937, LOC106313922, LOC106337626, LOC106343411, LOC106320311, LOC106312337, LOC106329461, LOC106294982, LOC106308357, LOC106337206, LOC106293411, LOC106318958, LOC106308004, LOC106298137, LOC106331417, LOC106292647,
LOC106328905, LOC106299724, LOC106300024, LOC106296104, LOC106297997, LOC106315687, LOC106339545, LOC106316590, LOC106326362, LOC106318300, LOC106341495, LOC106301616, LOC106300544, LOC106316026, LOC106339777, LOC106307064, LOC106305129, LOC106334208, LOC106339773, LOC106318033, LOC106301519, LOC106298875, LOC106336198, LOC106331140, LOC106316973,
LOC106323473, LOC106295531, LOC106298205, LOC106301500, LOC106307265, LOC106295023, LOC106334516, LOC106298787, LOC106293063, LOC106340043, LOC106327855, LOC106339174, LOC106298103, LOC106294835, LOC106306809, LOC106318358, LOC106297654, LOC106337608, LOC106323705, LOC106297111, LOC106294659, LOC106307438, LOC106309561, LOC106325493, LOC106318265,
LOC106325809, LOC106340148, LOC106341042, LOC106302821, LOC106335978, LOC106297137, LOC106301309, LOC106302780, LOC106309418, LOC106328981, LOC106303630, LOC106318399, LOC106339908, LOC106332938, LOC106344363, LOC106329700, LOC106341654, LOC106325541, LOC106311894, LOC106344640, LOC106307289, LOC106340410, LOC106302042, LOC106338310, LOC106295209,
LOC106303756, LOC106305504, LOC106329778, LOC106312800, LOC106336491, LOC106338703, LOC106329318, LOC106328405, LOC106340597, LOC106299599, LOC106295870, LOC106308487, LOC106314594, LOC106311823, LOC106309133, LOC106318624, LOC106344416, LOC106324512, LOC106320937, LOC106300101, LOC106292686, LOC106328847, LOC106334155, LOC106330928, LOC106336925,
LOC106340999, LOC106317921, LOC106304848, LOC106327411, LOC106296642, LOC106344719, LOC106336492, LOC106323920, LOC106322686, LOC106343408, LOC106309031, LOC106308954, LOC106318075, LOC106334857, LOC106328853, LOC106322952, LOC106323128, LOC106326694, LOC106319687, LOC106309484, LOC106304202, LOC106339383, LOC106336051, LOC106341694, LOC106333306,
LOC106339312, LOC106319866, LOC106327544, LOC106297162, LOC106315738, LOC106313513, LOC106298358, LOC106310183, LOC106299415, LOC106304479, LOC106328121, LOC106307160, LOC106336073, LOC106334995, LOC106333185, LOC106315742, LOC106343467, LOC106340158, LOC106333995, LOC106316630, LOC106295332, LOC106342892, LOC106319149, LOC106342653, LOC106306611,
LOC106342655, LOC106320800, LOC106293424, LOC106330874, LOC106296876, LOC106334427, LOC106299714, LOC106297587, LOC106335888, LOC106338644, LOC106340524, LOC106298178, LOC106337763, LOC106341184, LOC106318965, LOC106313185, LOC106327846, LOC106306783, LOC106320084, LOC106309037, LOC106310619, LOC106301001, LOC106318888, LOC106317942, LOC106292618,
LOC106307297, LOC106340361, LOC106314074, LOC106306290, LOC106308001, LOC106336337, LOC106308960, LOC106329917, LOC106322712, LOC106294534, LOC106298323, LOC106321133, LOC106329178, LOC106304609, LOC106329153, LOC106314199, LOC106316458, LOC106300605, LOC106326370, LOC106333404, LOC106341005, LOC106322690, LOC106296457, LOC106313986, LOC106333235,
LOC106303592, LOC106337472, LOC106295000, LOC106312877, LOC106337092, LOC106333148, LOC106342578, LOC106292479, LOC106330946, LOC106310100, LOC106315771, LOC106315568, LOC106336324, LOC106342170, LOC106294867, LOC106310574, LOC106329515, LOC106298699, LOC106315271, LOC106328362, LOC106306833, LOC106328127, LOC106327426, LOC106315595, LOC106340936,
LOC106313761, LOC106314284, LOC106307278, LOC106320536, LOC106344622, LOC106309500, LOC106305361, LOC106313303, LOC106315812, LOC106331815, LOC106296169, LOC106294181, LOC106315416, LOC106337874, LOC106323463, LOC106320870, LOC106325882, LOC106324251, LOC106301210, LOC106319059, LOC106328225, LOC106300805, LOC106304846, LOC106339650, LOC106317711,
LOC106344055, LOC106323052, LOC106329021, LOC106307951, LOC106313870, LOC106341432, LOC106310844, LOC106310849, LOC106333106, LOC106330699, LOC106305214, LOC106297204, LOC106307271, LOC106319008, LOC106299073, LOC106325571, LOC106339733, LOC106314115, LOC106333207, LOC106316052, LOC106295933, LOC106333058, LOC106325238, LOC106309118, LOC106343083,
LOC106336240, LOC106312303, LOC106327609, LOC106295371, LOC106294525, LOC106341089, LOC106343819, LOC106313497, LOC106306145, LOC106321540, LOC106309656, LOC106332316, LOC106344104, LOC106336705, LOC106316963, LOC106302524, LOC106308530, LOC106336830, LOC106336528, LOC106303523, LOC106299346, LOC106295806, LOC106325161, LOC106305165, LOC106308395,
LOC106294373, LOC106342278, LOC106331067, LOC106296716, LOC106307520, LOC106293005, LOC106298738, LOC106307947, LOC106332243, LOC106296810, LOC106300716, LOC106295667, LOC106330021, LOC106344875, LOC106324548, LOC106339893, LOC106294293, LOC106336137, LOC106342723, LOC106310322, LOC106306737, LOC106318756, LOC106328995, LOC106303154, LOC106297850,
LOC106295157, LOC106292899, LOC106343318, LOC106295849, LOC106324396, LOC106327848, LOC106336253, LOC106327878, LOC106329280, LOC106311182, LOC106306177, LOC106342028, LOC106310268, LOC106312441, LOC106322953, LOC106305530, LOC106299896, LOC106341863, LOC106335729, LOC106310003, LOC106340720, LOC106315453, LOC106312638, LOC106313436, LOC106309054,
LOC106322642, LOC106293344, LOC106306040, LOC106334549, LOC106338114, LOC106301568, LOC106341907, LOC106294674, LOC106329463, LOC106307356, LOC106298654, LOC106294742, LOC106294403, LOC106341750, LOC106312083, LOC106303891, LOC106322637, LOC106300078, LOC106318822, LOC106327320, LOC106339935, LOC106305719, LOC106298544, LOC106327124, LOC106332116,
LOC106327234, LOC106315937, LOC106344502, LOC106306822, LOC106305229, LOC106309776, LOC106336260, LOC106315088, LOC106325983, LOC106300355, LOC106322548, LOC106333291, LOC106297669, LOC106324726, LOC106339138, LOC106301831, LOC106317159, LOC106298537, LOC106318124, LOC106344469, LOC106321207, LOC106299947, LOC106305143, LOC106306363, LOC106307474,
LOC106337604, LOC106296212, LOC106343689, LOC106315729, LOC106324768, LOC106295369, LOC106333523, LOC106310025, LOC106334847, LOC106314655, LOC106317603, LOC106313857, LOC106304099, LOC106336424, LOC106317099, LOC106306259, LOC106317518, LOC106335814, LOC106300465, LOC106293144, LOC106295421, LOC106308420, LOC106334807, LOC106317823, LOC106316621,
LOC106342187, LOC106311076, LOC106332927, LOC106309061, LOC106341768, LOC106302645, LOC106300420, LOC106328242, LOC106332856, LOC106336099, LOC106298709, LOC106327155, LOC106300964, LOC106335059, LOC106336930, LOC106335632, LOC106335478, LOC106329091, LOC106323984, LOC106340989, LOC106320170, LOC106304569, LOC106316974, LOC106332018, LOC106312841,
LOC106317657, LOC106298536, LOC106323848, LOC106317381, TRNAS-UGA, LOC106317729, LOC106337183, LOC106312546, LOC106318292, LOC106334413, LOC106335697, LOC106312078, LOC106293831, LOC106306945, LOC106312980, LOC106315804, LOC106302081, LOC106322892, LOC106317333, LOC106341598, LOC106310519, LOC106316234, LOC106340793, LOC106337825, LOC106302577,
LOC106305477, LOC106332451, LOC106336904, LOC106331924, LOC106343204, LOC106340984, LOC106343532, LOC106340475, LOC106300220, LOC106336010, LOC106329005, LOC106339497, LOC106344013, LOC106334429, LOC106304798, LOC106328087, LOC106323429, LOC106331844, LOC106333027, LOC106298907, LOC106300477, LOC106339918, LOC106293716, LOC106343009, LOC106331981,
LOC106307331, LOC106300770, LOC106303498, LOC106331770, LOC106324284, LOC106335501, LOC106308916, LOC106343687, LOC106339874, LOC106304233, LOC106339900, LOC106319005, LOC106298898, LOC106319230, LOC106335200, LOC106303010, LOC106341187, LOC106297598, LOC106306003, LOC106302122, LOC106292727, LOC106298581, LOC106343257, LOC106312377, LOC106310909,
LOC106315528, LOC106302673, LOC106343951, LOC106328624, LOC106305950, LOC106309954, LOC106328850, LOC106307716, LOC106313097, LOC106305376, LOC106330001, LOC106302283, LOC106337140, LOC106332091, LOC106306840, LOC106312831, LOC106318552, LOC106313797, LOC106308289, LOC106339352, LOC106344757, LOC106297255, LOC106316120, LOC106338016, LOC106320484,
LOC106333904, LOC106338767, LOC106322363, LOC106344611, LOC106303832, LOC106333853, LOC106298314, LOC106319292, LOC106304549, LOC106316236, LOC106323943, LOC106332150, LOC106319277, LOC106342502, LOC106330846, LOC106344287, LOC106315055, LOC106309244, LOC106301511, LOC106309126, LOC106315660, LOC106312621, LOC106338898, LOC106339270, LOC106344108,
LOC106298430, LOC106317619, LOC106308242, LOC106345024, LOC106299878, LOC106313330, LOC106325816, LOC106341899, LOC106313103, LOC106298147, LOC106300488, LOC106337762, LOC106318893, LOC106311480, LOC106343434, LOC106325072, LOC106300516, LOC106311778, LOC106304584, LOC106334234, LOC106342336, LOC106333607, LOC106320006, LOC106328594, LOC106309703,
LOC106305524, LOC106310732, LOC106336523, LOC106329821, LOC106344798, LOC106327229, LOC106317163, LOC106331994, LOC106342581, LOC106299835, LOC106323566, LOC106327061, LOC106344428, LOC106298131, LOC106339699, LOC106344575, LOC106306347, LOC106330438, LOC106294949, LOC106313113, LOC106338128, LOC106292793, LOC106313811, LOC106318713, LOC106304350,
LOC106333891, LOC106337384, LOC106311543, LOC106305027, LOC106339447, LOC106343794, LOC106312851, LOC106304553, LOC106293210, LOC106306217, LOC106295835, LOC106335231, LOC106298092, LOC106315971, LOC106297658, LOC106296508, LOC106335597, LOC106339308, LOC106325747, LOC106307416, LOC106307692, LOC106314970, LOC106333779, LOC106337894, LOC106304355,
LOC106326979, LOC106308847, LOC106307103, LOC106337766, LOC106322934, LOC106299769, LOC106338478, LOC106336299, LOC106302953, LOC106313004, LOC106332589, LOC106306717, LOC106313079, LOC106312619, LOC106316347, LOC106322866, LOC106296209, LOC106296838, LOC106335778, LOC106312962, LOC106325207, LOC106293879, LOC106302152, LOC106324242, LOC106332161,
LOC106317763, LOC106296121, LOC106325262, LOC106294232, LOC106304817, LOC106292219, LOC106295312, LOC106334304, LOC106310321, LOC106293610, LOC106298523, LOC106304371, LOC106333755, LOC106340682, LOC106324708, LOC106296540, LOC106341245, LOC106307154, LOC106312025, LOC106328571, LOC106312802, LOC106340155, LOC106299143, LOC106317651, LOC106324773
